# External stimuli response > symbiont > arbuscule branching > transcription factor (RAD1)

Organism: Pisum sativum
Source: MapMan bin assignment (PLAZA 5.0)

Genes assigned to this bin (3):
- Psat3g177000
- Psat4g169800
- Psat4g064800

Identifier: 26.10.2.3
Parent bin: External stimuli response > symbiont > arbuscule branching
